# RNA processing > organelle machinery > post-transcriptional gene expression regulation > plastidial mRNA processing factor (DG1)

Organism: Avicennia marina
Source: MapMan bin assignment (PLAZA 5.0)

Genes assigned to this bin (1):
- MSTRG.23668

Identifier: 16.11.5.11
Parent bin: RNA processing > organelle machinery > post-transcriptional gene expression regulation
